Organism: Pseudomonas abyssi. Proteins placed by automatic annotation (unreviewed entries).

Sub-pathway: acetyl-CoA and succinyl-CoA from 3-oxoadipate
Step 1 of 2: 3-oxoadipate CoA-transferase (EC 2.8.3.6). Genes: CNQ84_17900 (A0A2A3MDL3), CNQ84_17905 (A0A2A3ME74)
  3-oxoadipate + succinyl-CoA = 3-oxoadipyl-CoA + succinate [RHEA:12048]

Pathway: beta-ketoadipate pathway (aromatic compound metabolism) in Pseudomonas abyssi.
